Peptidoglycan biosynthesis in Nitrosomonas stercoris

Class: Cell wall biogenesis. Proteins placed by automatic annotation (unreviewed entries).

Member: D-alanine--D-alanine ligase (EC 6.3.2.4). Genes: ddl (Nstercoris_00721, A0A4Y1YR41)
  2 D-alanine + ATP = D-alanyl-D-alanine + ADP + phosphate + H(+) [RHEA:11224]
Member: UDP-N-acetylmuramate dehydrogenase (EC 1.3.1.98). Genes: murB (Nstercoris_00722, A0A4Y1YK70)
  UDP-N-acetyl-alpha-D-muramate + NADP(+) = UDP-N-acetyl-3-O-(1-carboxyvinyl)-alpha-D-glucosamine + NADPH + H(+) [RHEA:12248]
Member: glutamate racemase (EC 5.1.1.3). Genes: murI (Nstercoris_02185, A0A4Y1YQ07)
  L-glutamate = D-glutamate [RHEA:12813]
Member: UDP-N-acetylmuramoyl-L-alanine--D-glutamate ligase (EC 6.3.2.9). Genes: murD (Nstercoris_00726, A0A4Y1YK35)
  UDP-N-acetyl-alpha-D-muramoyl-L-alanine + D-glutamate + ATP = UDP-N-acetyl-alpha-D-muramoyl-L-alanyl-D-glutamate + ADP + phosphate + H(+) [RHEA:16429]
Member: UDP-N-acetylglucosamine 1-carboxyvinyltransferase (EC 2.5.1.7). Genes: murA (Nstercoris_02079, A0A4Y1YNQ7)
  phosphoenolpyruvate + UDP-N-acetyl-alpha-D-glucosamine = UDP-N-acetyl-3-O-(1-carboxyvinyl)-alpha-D-glucosamine + phosphate [RHEA:18681]
Member: UDP-N-acetylmuramate--L-alanine ligase (EC 6.3.2.8). Genes: murC (Nstercoris_00723, A0A4Y1YNX8)
  UDP-N-acetyl-alpha-D-muramate + L-alanine + ATP = UDP-N-acetyl-alpha-D-muramoyl-L-alanine + ADP + phosphate + H(+) [RHEA:23372]
Member: UDP-N-acetylmuramoyl-L-alanyl-D-glutamate--2,6-diaminopimelate ligase (EC 6.3.2.13). Genes: murE (Nstercoris_00729, A0A4Y1YNM9)
  UDP-N-acetyl-alpha-D-muramoyl-L-alanyl-D-glutamate + meso-2,6-diaminopimelate + ATP = UDP-N-acetyl-alpha-D-muramoyl-L-alanyl-gamma-D-glutamyl-meso-2,6-diaminopimelate + ADP + phosphate + H(+) [RHEA:23676]
Member: peptidoglycan glycosyltransferase (EC 2.4.99.28). Genes: ftsW (Nstercoris_00725, A0A4Y1YL96), mtgA (Nstercoris_01257, A0A4Y1YQ83), Nstercoris_01390 (A0A4Y1YQM5), mrdB (Nstercoris_00536, A0A4Y1YQR1)
  [GlcNAc-(1->4)-Mur2Ac(oyl-L-Ala-gamma-D-Glu-L-Lys-D-Ala-D-Ala)](n)-di-trans,octa-cis-undecaprenyl diphosphate + beta-D-GlcNAc-(1->4)-Mur2Ac(oyl-L-Ala-gamma-D-Glu-L-Lys-D-Ala-D-Ala)-di-trans,octa-cis-undecaprenyl diphosphate = [GlcNAc-(1->4)-Mur2Ac(oyl-L-Ala-gamma-D-Glu-L-Lys-D-Ala-D-Ala)](n+1)-di-trans,octa-cis-undecaprenyl diphosphate + di-trans,octa-cis-undecaprenyl diphosphate + H(+) [RHEA:23708]
Member: UDP-N-acetylmuramoyl-tripeptide--D-alanyl-D-alanine ligase (EC 6.3.2.10). Genes: murF (Nstercoris_00728, A0A4Y1YK02)
  D-alanyl-D-alanine + UDP-N-acetyl-alpha-D-muramoyl-L-alanyl-gamma-D-glutamyl-meso-2,6-diaminopimelate + ATP = UDP-N-acetyl-alpha-D-muramoyl-L-alanyl-gamma-D-glutamyl-meso-2,6-diaminopimeloyl-D-alanyl-D-alanine + ADP + phosphate + H(+) [RHEA:28374]
Member: phospho-N-acetylmuramoyl-pentapeptide-transferase (EC 2.7.8.13). Genes: mraY (Nstercoris_00727, A0A4Y1YNA0)
  UDP-N-acetyl-alpha-D-muramoyl-L-alanyl-gamma-D-glutamyl-meso-2,6-diaminopimeloyl-D-alanyl-D-alanine + di-trans,octa-cis-undecaprenyl phosphate = di-trans,octa-cis-undecaprenyl diphospho-N-acetyl-alpha-D-muramoyl-L-alanyl-D-glutamyl-meso-2,6-diaminopimeloyl-D-alanyl-D-alanine + UMP [RHEA:28386]
Member: undecaprenyldiphospho-muramoylpentapeptide beta-N-acetylglucosaminyltransferase (EC 2.4.1.227). Genes: murG (Nstercoris_00724, A0A4Y1YKZ4)
  di-trans,octa-cis-undecaprenyl diphospho-N-acetyl-alpha-D-muramoyl-L-alanyl-D-glutamyl-meso-2,6-diaminopimeloyl-D-alanyl-D-alanine + UDP-N-acetyl-alpha-D-glucosamine = di-trans,octa-cis-undecaprenyl diphospho-[N-acetyl-alpha-D-glucosaminyl-(1->4)]-N-acetyl-alpha-D-muramoyl-L-alanyl-D-glutamyl-meso-2,6-diaminopimeloyl-D-alanyl-D-alanine + UDP + H(+) [RHEA:31227]
Other members. Genes: mrdA (Nstercoris_00537, A0A4Y1YJP4), ftsI (Nstercoris_00730, A0A4Y1YKD6), murJ (Nstercoris_00569, A0A4Y1YKJ1), Nstercoris_01354 (A0A4Y1YMR9), Nstercoris_01695 (A0A4Y1YNZ1), Nstercoris_00916 (A0A4Y1YPG5), Nstercoris_01307 (A0A4Y1YQD3), Nstercoris_01229 (A0A4Y1YRZ1)
